Regulon: Scf00807.g21926 targets
Species: Utricularia gibba
Database: PlantRegMap
Method: promoter motif matches that lie in conserved elements or pass the FunTFBS conservation filter

Targets with a functional binding site (FunTFBS) (1):
Scf00237.g13485

Targets with a motif in a conserved element (23):
Scf00229.g13245, Scf00205.g12508, Scf00346.g15945, Scf00086.g7672, Scf00142.g10359, Scf00016.g2380, Scf00370.g16412, Scf00283.g14604, Scf00498.g18643, Scf00103.g8625, Scf00332.g15662, Scf00993.g23162, Scf00336.g15730, Scf00122.g9563, Scf00313.g15251, Scf00699.g20929, Scf00351.g16073, Scf00417.g17320, Scf00840.g22159, Scf00217.g12902, Scf00599.g19928, Scf00425.g17454, Scf01177.g24057
